Formaldehyde degradation in Usitatibacter rugosus

Class: One-carbon metabolism. Proteins placed by automatic annotation (unreviewed entries).

Sub-pathway: formate from formaldehyde (glutathione route)
Step 1 of 3: S-(hydroxymethyl)glutathione synthase (EC 4.4.1.22). Genes: gfa (DSM104443_01527, A0A6M4GVT9)
  S-(hydroxymethyl)glutathione = glutathione + formaldehyde [RHEA:22488]
